KBase model GCF_001420995.1: Tyrosine metabolism
Organism: Pseudonocardia sp. EC080619-01
3 reactions and 3 genes.
The model file names no subsystems; reactions are grouped by the subsystem or pathway that their identifiers have in BiGG, VMH, KEGG or MetaCyc, so a group may be only a fragment of its pathway.

- NADH + O2 + H+ + 3-Hydroxyphenylacetate => H2O + NAD + Homoprotocatechuate in the cytosol. 3-Hydroxyphenylacetate,NADH:oxygen oxidoreductase (3-hydroxylating) (EC 1.14.13.3, 1.14.14.9), encoded by AD017_RS12240.
- H2O + O2 + Tyramine => NH3 + H2O2 + 4-Hydroxyphenylacetaldehyde in the cytosol. Tyramine:oxygen oxidoreductase(deaminating)(flavin-containing) (EC 1.4.3.21, 1.4.3.4, 1.4.3.6), encoded by AD017_RS03650 and AD017_RS23610.
- NADH + O2 + H+ + 4-Hydroxyphenylacetate => H2O + NAD + Homoprotocatechuate in the cytosol. 4-hydroxyphenylacetate,NADH:oxygen oxidoreductase (3-hydroxylating) (EC 1.14.13.3, 1.14.14.9), encoded by AD017_RS12240.

Genes: AD017_RS12240, AD017_RS03650, AD017_RS23610